Pathway: Cyanoamino acid metabolism - Streptomyces koelreuteriae
KEGG pathway skg00460
Organism: Streptomyces koelreuteriae (Prokaryotes > Bacteria > Actinomycetota > Streptomyces)
Derived from the reference map by orthology, which does not show that the pathway is active here.
Class: Metabolism > Metabolism of other amino acids

## Reactions
- L-Asparagine => L-Aspartate. L-Asparagine + H2O <=> L-Aspartate + Ammonia (R00485, EC 3.5.1.1). Catalysed by L-asparaginase: KJK29_05835.
- 3-Cyano-L-alanine => gamma-Glutamyl-beta-cyanoalanine. 3-Cyano-L-alanine + L-Glutamate <=> gamma-Glutamyl-beta-cyanoalanine + H2O (R03970, EC 2.3.2.2). Catalysed by gamma-glutamyltranspeptidase / glutathione hydrolase: KJK29_05705, ggt (KJK29_05770).
- 3-Aminopropiononitrile => gamma-Glutamyl-beta-aminopropiononitrile. 3-Aminopropiononitrile + L-Glutamate <=> gamma-Glutamyl-beta-aminopropiononitrile + H2O (R03971, EC 2.3.2.2). Catalysed by gamma-glutamyltranspeptidase / glutathione hydrolase: KJK29_05705, ggt.
- Dhurrin => (S)-4-Hydroxymandelonitrile. Dhurrin + H2O <=> (S)-4-Hydroxymandelonitrile + beta-D-Glucose (R10035, EC 3.2.1.21). Catalysed by beta-glucosidase: KJK29_07265, KJK29_09235, KJK29_26665, KJK29_32840; beta-glucosidase: KJK29_00265, KJK29_24005, KJK29_25805.
- Glycine <=> L-Serine. 5,10-Methylenetetrahydrofolate + Glycine + H2O <=> Tetrahydrofolate + L-Serine (R00945, EC 2.1.2.1). Catalysed by glycine hydroxymethyltransferase: KJK29_10325, KJK29_10960, KJK29_13320, KJK29_34360.
- Prunasin => Mandelonitrile. Prunasin + H2O <=> Mandelonitrile + D-Glucose (R02558, EC 3.2.1.21). Catalysed by beta-glucosidase: KJK29_07265, KJK29_09235, KJK29_26665, KJK29_32840; beta-glucosidase: KJK29_00265, KJK29_24005, KJK29_25805.
- Amygdalin => Prunasin. Prunasin + D-Glucose <=> Amygdalin + H2O (R02985, EC 3.2.1.21). Catalysed by beta-glucosidase: KJK29_07265, KJK29_09235, KJK29_26665, KJK29_32840; beta-glucosidase: KJK29_00265, KJK29_24005, KJK29_25805.
- Lotaustralin => (2R)-2-Hydroxy-2-methylbutanenitrile. Lotaustralin + H2O <=> (2R)-2-Hydroxy-2-methylbutanenitrile + beta-D-Glucose (R10039, EC 3.2.1.21). Catalysed by beta-glucosidase: KJK29_07265, KJK29_09235, KJK29_26665, KJK29_32840; beta-glucosidase: KJK29_00265, KJK29_24005, KJK29_25805.
- Linamarin => Acetone cyanohydrin. Linamarin + H2O <=> Acetone cyanohydrin + beta-D-Glucose (R10040, EC 3.2.1.21). Catalysed by beta-glucosidase: KJK29_07265, KJK29_09235, KJK29_26665, KJK29_32840; beta-glucosidase: KJK29_00265, KJK29_24005, KJK29_25805.
